One subsystem of EMBL GEMs Caenispirillum salinarum AK4, a genome-scale metabolic model of Caenispirillum salinarum AK4: 6 reactions and 7 genes.
The model file names no subsystems; reactions are grouped by the subsystem or pathway that their identifiers have in BiGG, VMH, KEGG or MetaCyc, so a group may be only a fragment of its pathway.

reaction | equation | compartment | EC | gene rule | PMID
Lysine oxygenase | L-Lysine + O2 => CO2 + H+ + H2O + 5-Aminopentanamide | cytosol | 1.13.12.2 | - | -
APENTAMAH | H2O + 5-Aminopentanamide => 5-Aminopentanoate + Ammonia | cytosol | 3.5.1.30 | WP_009540410.1 | -
5-aminopentanoate:2-oxoglutarate aminotransferase | 2-Oxoglutarate + 5-Aminopentanoate <=> L-Glutamate + 5-Oxopentanoate | cytosol | 2.6.1.48 | WP_009542239.1 | -
Glutarate-semialdehyde:NAD+ oxidoreductase | H2O + NAD+ + 5-Oxopentanoate => 2 H+ + NADH + Glutarate | cytosol | 1.2.1.20 | WP_009538868.1 or WP_009540585.1 or WP_009542238.1 | -
Glutaryl-CoA synthetase | ATP + CoA + Glutarate => ADP + Phosphate + Glutaryl-CoA | cytosol | 6.2.1.6 | WP_009540580.1 | -
Glutaryl-CoA dehydrogenase (citosol) | FAD + H+ + Glutaryl-CoA => Crotonoyl-CoA + CO2 + FADH2 | cytosol | 1.3.99.7 | WP_009542244.1 | -

Genes: WP_009540410.1, WP_009542239.1, WP_009540580.1, WP_009542244.1, WP_009538868.1, WP_009540585.1, WP_009542238.1

Subsystem: Lysine metabolism